Lysine biosynthesis in Marichromatium purpuratum 984

Genome GCF_000224005.2 (Gammaproteobacteria); 11 of 12 orthologous groups present.

- MetL1, Aspartate kinase (COG0527; EC 2.7.2.4): MARPU_RS14455 (WP_005224037.1, 409 aa)
- Asd, Aspartate-semialdehyde dehydrogenase (COG0136; EC 1.2.1.11): MARPU_RS06645 (WP_005224569.1, 374 aa)
- DapA, 4-hydroxy-tetrahydrodipicolinate synthase (COG0329; EC 4.3.3.7): MARPU_RS04385 (WP_005220222.1, 291 aa)
- DapB, 4-hydroxy-tetrahydrodipicolinate reductase (COG0289; EC 1.17.1.8): MARPU_RS09675 (WP_005224966.1, 271 aa)
- DapD, Tetrahydrodipicolinate N-succinyltransferase (COG2171; EC 2.3.1.117): MARPU_RS04835 (WP_005220352.1, 273 aa)
- DapF, Diaminopimelate epimerase (COG0253; EC 5.1.1.7): MARPU_RS01175 (WP_005221779.1, 276 aa)
- LysA, Diaminopimelate decarboxylase (COG0019; EC 4.1.1.20): MARPU_RS01185 (WP_005221776.1, 415 aa), MARPU_RS17205 (WP_005224219.1, 386 aa)
- ARO8, 2-aminoadipate aminotransferase (COG1167; EC 2.6.1.39): MARPU_RS12105 (WP_005225008.1, 473 aa)
- LysX, LysW-2-aminoadipate ligase (COG0189; EC 6.3.2.43): MARPU_RS11515 (WP_005223597.1, 301 aa), MARPU_RS15545 (WP_005222993.1, 318 aa)
- Lys2b, 2-aminoadipate reductase (COG3320; EC 1.2.1.31): MARPU_RS03020 (WP_005224885.1, 1532 aa)
- Saccharopine reductase, EC 1.5.1.10 (COG1748): MARPU_RS03030 (WP_005224883.1, 382 aa), MARPU_RS03035 (WP_005224882.1, 632 aa), MARPU_RS08570 (WP_005224124.1, 354 aa)
Not found in this genome: AbgB (COG1473)
